A KEGG organism pathway
Organism: Lacticaseibacillus huelsenbergensis (Prokaryotes > Bacteria > Bacilli > Lacticaseibacillus)
Genes are placed on KEGG's reference pathway by orthology. The organism may not use every step.
Only part of this genome's gene assignments is listed here.

Reaction sequence 1 (genes listed for only part of it)
Step 1: Ascorbate => L-Ascorbate 6-phosphate. Protein N(pi)-phospho-L-histidine + Ascorbate <=> Protein histidine + L-Ascorbate 6-phosphate (R07671, EC 2.7.1.194). Catalysed by ascorbate PTS system EIIC component: LHUE1_001246, LHUE1_001466.
Step 2: L-Ascorbate 6-phosphate => 3-Dehydro-L-gulonate 6-phosphate. L-Ascorbate 6-phosphate + H2O <=> 3-Dehydro-L-gulonate 6-phosphate (R07677, EC 3.1.1.-). Catalysed by L-ascorbate 6-phosphate lactonase: ulaG (LHUE1_000859).
Step 3: 3-Dehydro-L-gulonate 6-phosphate => L-Xylulose 5-phosphate. Reaction R07125.
Step 4: L-Xylulose 5-phosphate => L-Ribulose 5-phosphate. Reaction R03244.
Step 5: L-Ribulose 5-phosphate <=> D-Xylulose 5-phosphate (R05850, EC 5.1.3.4). Catalysed by L-ribulose-5-phosphate 4-epimerase: LHUE1_000875.

Further reactions
  beta-D-Glucuronoside => D-Glucuronate. H2O + beta-D-Glucuronoside <=> D-Glucuronate + Alcohol (R01478, EC 3.2.1.31). Catalysed by beta-glucuronidase: uidA (LHUE1_001118).

This pathway is Ascorbate and aldarate metabolism - Lacticaseibacillus huelsenbergensis.
KEGG pathway lhn00053
Class: Metabolism > Carbohydrate metabolism

Modules complete in this genome
  Ascorbate degradation, ascorbate => D-xylulose-5P (M00550)
